Organism: Microbacterium hydrocarbonoxydans. Proteins placed by automatic annotation (unreviewed entries).

Member: ribonucleoside-diphosphate reductase (EC 1.17.4.1). Genes: nrdE2 (RS84_00210, A0A0M2HRW7), nrdF2_1 (RS84_00211, A0A0M2HYH8), SAMN04489807_1271 (A0A1H4K7W6), SAMN04489807_1272 (A0A1H4K8G1)
  a 2'-deoxyribonucleoside 5'-diphosphate + [thioredoxin]-disulfide + H2O = a ribonucleoside 5'-diphosphate + [thioredoxin]-dithiol [RHEA:23252]

Pathway: DNA replication (genetic information processing) in Microbacterium hydrocarbonoxydans.
